Methylamine degradation in Thermobifida cellulosilytica TB100

Class: One-carbon metabolism. Proteins placed by automatic annotation (unreviewed entries).

Other members. Genes: AC529_00860 (A0A147KMP4)
